# Purine metabolism - Bombus vosnesenskii (yellow-faced bumblebee)
KEGG pathway bvk00230
Organism: Bombus vosnesenskii (yellow-faced bumblebee) (Eukaryotes > Animals > Insects > Hymenoptera)
Genes are placed on KEGG's reference pathway by orthology. The organism may not use every step.
Class: Metabolism > Nucleotide metabolism

De novo purine biosynthesis, PRPP + glutamine => IMP (module M00048, complete in this genome):
1. 5-Phospho-alpha-D-ribose 1-diphosphate + L-Glutamine => 5-Phosphoribosylamine. 5-Phosphoribosylamine + Diphosphate + L-Glutamate <=> L-Glutamine + 5-Phospho-alpha-D-ribose 1-diphosphate + H2O (R01072, EC 2.4.2.14). Catalysed by amidophosphoribosyltransferase: 117235551.
2. 5-Phosphoribosylamine => 5'-Phosphoribosylglycinamide. ATP + 5-Phosphoribosylamine + Glycine <=> ADP + Orthophosphate + 5'-Phosphoribosylglycinamide (R04144, EC 6.3.4.13). Catalysed by phosphoribosylamine--glycine ligase / phosphoribosylglycinamide formyltransferase / phosphoribosylformylglycinamidine cyclo-ligase: Gart (117235347).
3. 5'-Phosphoribosylglycinamide => 5'-Phosphoribosyl-N-formylglycinamide. 10-Formyltetrahydrofolate + 5'-Phosphoribosylglycinamide <=> Tetrahydrofolate + 5'-Phosphoribosyl-N-formylglycinamide (R04325, EC 2.1.2.2). Catalysed by phosphoribosylamine--glycine ligase / phosphoribosylglycinamide formyltransferase / phosphoribosylformylglycinamidine cyclo-ligase: Gart.
4. 5'-Phosphoribosyl-N-formylglycinamide => 2-(Formamido)-N1-(5'-phosphoribosyl)acetamidine. ATP + 5'-Phosphoribosyl-N-formylglycinamide + L-Glutamine + H2O <=> ADP + Orthophosphate + 2-(Formamido)-N1-(5'-phosphoribosyl)acetamidine + L-Glutamate (R04463, EC 6.3.5.3). Catalysed by phosphoribosylformylglycinamidine synthase: Pfas (117241660).
5. 2-(Formamido)-N1-(5'-phosphoribosyl)acetamidine => Aminoimidazole ribotide. ATP + 2-(Formamido)-N1-(5'-phosphoribosyl)acetamidine <=> ADP + Orthophosphate + Aminoimidazole ribotide (R04208, EC 6.3.3.1). Catalysed by phosphoribosylamine--glycine ligase / phosphoribosylglycinamide formyltransferase / phosphoribosylformylglycinamidine cyclo-ligase: Gart.
6. Aminoimidazole ribotide => 5-Carboxyamino-1-(5-phospho-D-ribosyl)imidazole. Reaction R07404. No gene is listed for this step.
7. 5-Carboxyamino-1-(5-phospho-D-ribosyl)imidazole <=> 1-(5-Phospho-D-ribosyl)-5-amino-4-imidazolecarboxylate. Reaction R07405. No gene is listed for this step.
* Alternative to steps 6-7: Aminoimidazole ribotide <=> 1-(5-Phospho-D-ribosyl)-5-amino-4-imidazolecarboxylate. 1-(5-Phospho-D-ribosyl)-5-amino-4-imidazolecarboxylate <=> Aminoimidazole ribotide + CO2 (R04209, EC 4.1.1.21). Catalysed by phosphoribosylaminoimidazole carboxylase / phosphoribosylaminoimidazole-succinocarboxamide synthase: Paics (117235554).
8. 1-(5-Phospho-D-ribosyl)-5-amino-4-imidazolecarboxylate <=> 1-(5'-Phosphoribosyl)-5-amino-4-(N-succinocarboxamide)-imidazole. ATP + 1-(5-Phospho-D-ribosyl)-5-amino-4-imidazolecarboxylate + L-Aspartate <=> ADP + Orthophosphate + 1-(5'-Phosphoribosyl)-5-amino-4-(N-succinocarboxamide)-imidazole (R04591, EC 6.3.2.6). Catalysed by phosphoribosylaminoimidazole carboxylase / phosphoribosylaminoimidazole-succinocarboxamide synthase: Paics.
9. 1-(5'-Phosphoribosyl)-5-amino-4-(N-succinocarboxamide)-imidazole <=> 1-(5'-Phosphoribosyl)-5-amino-4-imidazolecarboxamide. 1-(5'-Phosphoribosyl)-5-amino-4-(N-succinocarboxamide)-imidazole <=> Fumarate + 1-(5'-Phosphoribosyl)-5-amino-4-imidazolecarboxamide (R04559, EC 4.3.2.2). Catalysed by adenylosuccinate lyase: Adsl (117243150).
10. 1-(5'-Phosphoribosyl)-5-amino-4-imidazolecarboxamide => 1-(5'-Phosphoribosyl)-5-formamido-4-imidazolecarboxamide. 10-Formyltetrahydrofolate + 1-(5'-Phosphoribosyl)-5-amino-4-imidazolecarboxamide <=> Tetrahydrofolate + 1-(5'-Phosphoribosyl)-5-formamido-4-imidazolecarboxamide (R04560, EC 2.1.2.3). Catalysed by phosphoribosylaminoimidazolecarboxamide formyltransferase / IMP cyclohydrolase: 117230612.
11. 1-(5'-Phosphoribosyl)-5-formamido-4-imidazolecarboxamide <=> IMP. IMP + H2O <=> 1-(5'-Phosphoribosyl)-5-formamido-4-imidazolecarboxamide (R01127, EC 3.5.4.10). Catalysed by phosphoribosylaminoimidazolecarboxamide formyltransferase / IMP cyclohydrolase: 117230612.

Adenine ribonucleotide biosynthesis, IMP => ADP,ATP (module M00049, complete in this genome):
1. IMP => N6-(1,2-Dicarboxyethyl)-AMP. GTP + IMP + L-Aspartate <=> GDP + Orthophosphate + N6-(1,2-Dicarboxyethyl)-AMP (R01135, EC 6.3.4.4). Catalysed by adenylosuccinate synthase: Adss (117243394).
2. N6-(1,2-Dicarboxyethyl)-AMP => AMP. N6-(1,2-Dicarboxyethyl)-AMP <=> Fumarate + AMP (R01083, EC 4.3.2.2). Catalysed by adenylosuccinate lyase: Adsl.
3. AMP <=> ADP. ATP + AMP <=> 2 ADP (R00127, EC 2.7.4.3). Catalysed by adenylate kinase: 117231682, Ak1 (117236063), Ak2 (117238233); adenylate kinase: Ak6 (117240073). Alternatively: Nucleoside triphosphate + AMP <=> NDP + ADP (R00333, EC 2.7.4.10). Catalysed by nucleoside-triphosphate--adenylate kinase: Ak3 (117242256).
4. ADP <=> ATP. ATP + NDP <=> ADP + Nucleoside triphosphate (R00331, EC 2.7.4.6). Catalysed by nucleoside-diphosphate kinase: nmdyn-D7 (117233690), awd (117236192), 117237567.

Guanine ribonucleotide biosynthesis, IMP => GDP,GTP (module M00050, complete in this genome):
1. IMP => Xanthosine 5'-phosphate. IMP + NAD+ + H2O <=> Xanthosine 5'-phosphate + NADH + H+ (R01130, EC 1.1.1.205). Catalysed by IMP dehydrogenase: ras (117231112), 117236072.
2. Xanthosine 5'-phosphate => GMP. ATP + Xanthosine 5'-phosphate + Ammonia <=> AMP + Diphosphate + GMP (R01230, EC 6.3.5.2). Catalysed by GMP synthase (glutamine-hydrolysing): bur (117237941). Alternatively: ATP + Xanthosine 5'-phosphate + L-Glutamine + H2O <=> AMP + Diphosphate + GMP + L-Glutamate (R01231, EC 6.3.5.2). Catalysed by GMP synthase (glutamine-hydrolysing): bur.
3. GMP <=> GDP. ATP + GMP <=> ADP + GDP (R00332, EC 2.7.4.8). Catalysed by guanylate kinase: 117230927.
4. GDP <=> GTP. ATP + GDP <=> ADP + GTP (R00330, EC 2.7.4.6). Catalysed by nucleoside-diphosphate kinase: nmdyn-D7, awd, 117237567.

Deoxyribonucleotide biosynthesis, ADP/GDP/CDP/UDP => dATP/dGTP/dCTP/dUTP (module M00053, complete in this genome):
1. ADP => dADP. dADP + Thioredoxin disulfide + H2O <=> Thioredoxin + ADP (R02017, EC 1.17.4.1). Catalysed by ribonucleoside-diphosphate reductase subunit M1: RnrL (117234329); ribonucleoside-diphosphate reductase subunit M2: RnrS (117230704).
2. dADP <=> dATP. ATP + dADP <=> ADP + dATP (R01137, EC 2.7.4.6). Catalysed by nucleoside-diphosphate kinase: nmdyn-D7, awd, 117237567.
3. New starting compound: GDP => dGDP. dGDP + Thioredoxin disulfide + H2O <=> GDP + Thioredoxin (R02019, EC 1.17.4.1). Catalysed by ribonucleoside-diphosphate reductase subunit M1: RnrL; ribonucleoside-diphosphate reductase subunit M2: RnrS.
4. dGDP <=> dGTP. ATP + dGDP <=> ADP + dGTP (R01857, EC 2.7.4.6). Catalysed by nucleoside-diphosphate kinase: nmdyn-D7, awd, 117237567.
5. New starting compound: CDP => dCDP. dCDP + Thioredoxin disulfide + H2O <=> Thioredoxin + CDP (R02024, EC 1.17.4.1). Catalysed by ribonucleoside-diphosphate reductase subunit M1: RnrL; ribonucleoside-diphosphate reductase subunit M2: RnrS.
6. dCDP => dCTP. ATP + dCDP <=> ADP + dCTP (R02326, EC 2.7.4.6). Catalysed by nucleoside-diphosphate kinase: nmdyn-D7, awd, 117237567.
7. New starting compound: UDP => dUDP. dUDP + Thioredoxin disulfide + H2O <=> Thioredoxin + UDP (R02018, EC 1.17.4.1). Catalysed by ribonucleoside-diphosphate reductase subunit M1: RnrL; ribonucleoside-diphosphate reductase subunit M2: RnrS.
8. dUDP => dUTP. ATP + dUDP <=> ADP + dUTP (R02331, EC 2.7.4.6). Catalysed by nucleoside-diphosphate kinase: nmdyn-D7, awd, 117237567.

Adenine ribonucleotide degradation, AMP => Urate (module M00958, partly present):
1. AMP => IMP. AMP + H2O <=> IMP + Ammonia (R00181, EC 3.5.4.6). Catalysed by AMP deaminase: AMPdeam (117239135).
2. IMP => Inosine. IMP + H2O <=> Inosine + Orthophosphate (R01126, EC 3.1.3.5). Catalysed by 5'-nucleotidase: Nt5b (117238620); 5'-nucleotidase: 117243346.
3. From the substrate of step 1: AMP => Adenosine. AMP + H2O <=> Adenosine + Orthophosphate (R00183, EC 3.1.3.5). Catalysed by 5'-nucleotidase: Nt5b; 5'-nucleotidase: 117243346.
4. Adenosine => Inosine. Adenosine + H2O <=> Inosine + Ammonia (R01560, EC 3.5.4.4). Catalysed by adenosine deaminase CECR1: 117231787.
5. Inosine <=> Hypoxanthine. Reaction R01863. No gene is listed for this step.
6. Hypoxanthine => Xanthine. Hypoxanthine + NAD+ + H2O <=> Xanthine + NADH + H+ (R01768, EC 1.17.1.4). Catalysed by xanthine dehydrogenase/oxidase: 117242522, ry (117243463). Alternatively: Hypoxanthine + Oxygen + H2O <=> Xanthine + Hydrogen peroxide (R01769, EC 1.17.3.2). Catalysed by xanthine dehydrogenase/oxidase: 117242522, ry.
7. Xanthine => Urate. Xanthine + NAD+ + H2O <=> Urate + NADH + H+ (R02103, EC 1.17.1.4). Catalysed by xanthine dehydrogenase/oxidase: 117242522, ry. Alternatively: Xanthine + H2O + Oxygen <=> Urate + Hydrogen peroxide (R02107, EC 1.17.3.2). Catalysed by xanthine dehydrogenase/oxidase: 117242522, ry.

Guanine ribonucleotide degradation, GMP => Urate (module M00959, partly present):
1. GMP => Guanosine. GMP + H2O <=> Guanosine + Orthophosphate (R01227, EC 3.1.3.5). Catalysed by 5'-nucleotidase: Nt5b; 5'-nucleotidase: 117243346.
2. Guanosine <=> Guanine. Reaction R02147. No gene is listed for this step.
3. Guanine => Xanthine. Guanine + H2O <=> Xanthine + Ammonia (R01676, EC 3.5.4.3). Catalysed by guanine deaminase: DhpD (117234830).
4. Xanthine => Urate. Reaction R02103 (117242522, ry), as in step 7 of module M00958. Alternatively: Reaction R02107 (117242522, ry), as in step 7 of module M00958.

Further reactions:
* D-Ribose 5-phosphate => 5-Phospho-alpha-D-ribose 1-diphosphate. ATP + D-Ribose 5-phosphate <=> AMP + 5-Phospho-alpha-D-ribose 1-diphosphate (R01049, EC 2.7.6.1). Catalysed by ribose-phosphate pyrophosphokinase: Prps (117233383).
* 1-(5'-Phosphoribosyl)-5-amino-4-imidazolecarboxamide <=> 5-Amino-4-imidazolecarboxyamide. 1-(5'-Phosphoribosyl)-5-amino-4-imidazolecarboxamide + Diphosphate <=> 5-Amino-4-imidazolecarboxyamide + 5-Phospho-alpha-D-ribose 1-diphosphate (R04378, EC 2.4.2.7). Catalysed by adenine phosphoribosyltransferase: Aprt (117243028).
* Deoxyadenosine => dAMP. ATP + Deoxyadenosine <=> ADP + dAMP (R02089, EC 2.7.1.145). Catalysed by deoxynucleoside kinase: dnk (117230963).
* dAMP <=> dADP. ATP + dAMP <=> ADP + dADP (R01547, EC 2.7.4.3). Catalysed by adenylate kinase: 117231682, Ak1, Ak2; adenylate kinase: Ak6.
* dAMP <=> Deoxyadenosine. dAMP + H2O <=> Deoxyadenosine + Orthophosphate (R02088, EC 3.1.3.5, 3.1.3.89). Catalysed by 5'-nucleotidase: Nt5b; 5'-deoxynucleotidase: 117234002; 5'-nucleotidase: 117243346.
* Deoxyadenosine => Deoxyinosine. Deoxyadenosine + H2O <=> Deoxyinosine + Ammonia (R02556, EC 3.5.4.4). Catalysed by adenosine deaminase CECR1: 117231787.
* Adenine => 8-Hydroxyadenine. Adenine + NAD+ + H2O <=> 8-Hydroxyadenine + NADH + H+ (R12987, EC 1.17.1.4). Catalysed by xanthine dehydrogenase/oxidase: 117242522, ry.
* 8-Hydroxyadenine => 2,8-Dihydroxyadenine. 8-Hydroxyadenine + NAD+ + H2O <=> 2,8-Dihydroxyadenine + NADH + H+ (R12988, EC 1.17.1.4). Catalysed by xanthine dehydrogenase/oxidase: 117242522, ry.
* 8-Hydroxyadenine => 2,8-Dihydroxyadenine. 8-Hydroxyadenine + H2O + Oxygen <=> 2,8-Dihydroxyadenine + Hydrogen peroxide (R12990, EC 1.17.3.2). Catalysed by xanthine dehydrogenase/oxidase: 117242522, ry.
* Adenine => 8-Hydroxyadenine. Adenine + H2O + Oxygen <=> 8-Hydroxyadenine + Hydrogen peroxide (R12989, EC 1.17.3.2). Catalysed by xanthine dehydrogenase/oxidase: 117242522, ry.
* AMP <=> Adenine. AMP + Diphosphate <=> Adenine + 5-Phospho-alpha-D-ribose 1-diphosphate (R00190, EC 2.4.2.7). Catalysed by adenine phosphoribosyltransferase: Aprt.
* Adenosine <=> AMP. ATP + Adenosine <=> ADP + AMP (R00185, EC 2.7.1.20). Catalysed by adenosine kinase: 117234332, Adk2 (117241673).
* Xanthosine 5'-phosphate => Xanthosine. Xanthosine 5'-phosphate + H2O <=> Xanthosine + Orthophosphate (R02719, EC 3.1.3.5). Catalysed by 5'-nucleotidase: Nt5b; 5'-nucleotidase: 117243346.
* P1,P4-Bis(5'-adenosyl)tetraphosphate => ATP. P1,P4-Bis(5'-adenosyl)tetraphosphate + H2O <=> ATP + AMP (R00184, EC 3.6.1.17). Catalysed by bis(5'-nucleosidyl)-tetraphosphatase: Apf (117236196).
* ATP => ADP. ATP + H2O <=> ADP + Orthophosphate (R00086, EC 3.6.1.15). Catalysed by nucleoside-triphosphatase: 117239148.
* ATP => 3',5'-Cyclic AMP. ATP <=> 3',5'-Cyclic AMP + Diphosphate (R00089, EC 4.6.1.1). Catalysed by adenylate cyclase: ACXD (117235179); adenylate cyclase 2: Adcy2 (117238217); adenylate cyclase 3: Ac3 (117236364); adenylate cyclase 5: 117242346; adenylate cyclase 8: Adcy8 (117233726); adenylate cyclase 9: Ac13E (117231486); adenylate cyclase 10: 117243551.
* 3',5'-Cyclic AMP => AMP. 3',5'-Cyclic AMP + H2O <=> AMP (R00191, EC 3.1.4.17, 3.1.4.53). Catalysed by cAMP-specific phosphodiesterase 4: dnc (117242443); dual 3',5'-cyclic-AMP and -GMP phosphodiesterase 11: 117230295; calcium/calmodulin-dependent 3',5'-cyclic nucleotide phosphodiesterase: 117233418; cGMP-dependent 3',5'-cyclic phosphodiesterase: 117233363; high affinity cAMP-specific and IBMX-insensitive 3',5'-cyclic phosphodiesterase 8: Pde8 (117234755).
* GMP => IMP. IMP + Ammonia + NADP+ <=> GMP + NADPH + H+ (R01134, EC 1.7.1.7). Catalysed by GMP reductase: 117239369.
* GDP => GMP. GDP + H2O <=> GMP + Orthophosphate (R00328, EC 3.6.1.6). Catalysed by ectonucleoside triphosphate diphosphohydrolase 5/6: 117240647; soluble calcium-activated nucleotidase 1: 117231539.
* dGTP => dGMP. dGTP + H2O <=> dGMP + Diphosphate (R01855, EC 3.6.1.-). Catalysed by XTP/dITP diphosphohydrolase: 117231570.
* dGMP <=> Deoxyguanosine. dGMP + H2O <=> Deoxyguanosine + Orthophosphate (R01968, EC 3.1.3.5, 3.1.3.89). Catalysed by 5'-nucleotidase: Nt5b; 5'-deoxynucleotidase: 117234002; 5'-nucleotidase: 117243346.
* Deoxyguanosine <=> dGMP. ATP + Deoxyguanosine <=> ADP + dGMP (R01967, EC 2.7.1.145). Catalysed by deoxynucleoside kinase: dnk.
* dGMP <=> dGDP. ATP + dGMP <=> ADP + dGDP (R02090, EC 2.7.4.8). Catalysed by guanylate kinase: 117230927.
* N6-Succino-2-amino-2'-deoxyadenylate => dZMP. N6-Succino-2-amino-2'-deoxyadenylate <=> dZMP + Fumarate (R12851, EC 4.3.2.2). Catalysed by adenylosuccinate lyase: Adsl.
* dZMP => dZDP. dZMP + ATP <=> dZDP + ADP (R12852, EC 2.7.4.8). Catalysed by guanylate kinase: 117230927.
* dZDP => dZTP. dZDP + ATP <=> dZTP + ADP (R12853, EC 2.7.4.6). Catalysed by nucleoside-diphosphate kinase: nmdyn-D7, awd, 117237567.
* Guanosine 3',5'-bis(diphosphate) <=> GDP. Guanosine 3',5'-bis(diphosphate) + H2O <=> GDP + Diphosphate (R00336, EC 3.1.7.2). Catalysed by guanosine-3',5'-bis(diphosphate) 3'-pyrophosphohydrolase: Mesh1 (117232385).
* GTP => 3',5'-Cyclic GMP. GTP <=> 3',5'-Cyclic GMP + Diphosphate (R00434, EC 4.6.1.1, 4.6.1.2). Catalysed by adenylate cyclase: ACXD; guanylate cyclase, other: 117231384, 117235535, Gyc88E (117235889); adenylate cyclase 2: Adcy2; adenylate cyclase 3: Ac3; adenylate cyclase 5: 117242346; adenylate cyclase 8: Adcy8; adenylate cyclase 9: Ac13E; adenylate cyclase 10: 117243551; guanylate cyclase soluble subunit alpha: Gycalpha99B (117243170); guanylate cyclase soluble subunit beta: Gycbeta100B (117243200); guanylate cyclase 2F: 117234512; atrial natriuretic peptide receptor 1: 117230795, 117234907.
* 3',5'-Cyclic GMP => GMP. 3',5'-Cyclic GMP + H2O <=> GMP (R01234, EC 3.1.4.17, 3.1.4.35). Catalysed by dual 3',5'-cyclic-AMP and -GMP phosphodiesterase 11: 117230295; calcium/calmodulin-dependent 3',5'-cyclic nucleotide phosphodiesterase: 117233418; retinal rod rhodopsin-sensitive cGMP 3',5'-cyclic phosphodiesterase subunit delta: PrBP (117243190); high affinity cGMP-specific 3',5'-cyclic phosphodiesterase 9: Pde9 (117242888); cGMP-specific 3',5'-cyclic phosphodiesterase, invertebrate: Pde6 (117240264); cGMP-dependent 3',5'-cyclic phosphodiesterase: 117233363.
* GTP => P1,P4-Bis(5'-guanosyl) tetraphosphate. P1,P4-Bis(5'-guanosyl) tetraphosphate + H2O <=> GTP + GMP (R01232, EC 3.6.1.17). Catalysed by bis(5'-nucleosidyl)-tetraphosphatase: Apf.
* IDP <=> ITP. ATP + IDP <=> ADP + ITP (R00722, EC 2.7.4.6). Catalysed by nucleoside-diphosphate kinase: nmdyn-D7, awd, 117237567.
* ITP => IMP. ITP + H2O <=> IMP + Diphosphate (R00720, EC 3.6.1.66). Catalysed by XTP/dITP diphosphohydrolase: 117231570.
* IDP => IMP. IDP + H2O <=> IMP + Orthophosphate (R00961, EC 3.6.1.6). Catalysed by ectonucleoside triphosphate diphosphohydrolase 5/6: 117240647; soluble calcium-activated nucleotidase 1: 117231539.
* ADP-ribose => D-Ribose 5-phosphate. ADP-ribose + H2O <=> AMP + D-Ribose 5-phosphate (R01054, EC 3.6.1.13). Catalysed by ADP-ribose diphosphatase: 117240012.
* alpha-D-Ribose 1-phosphate <=> D-Ribose 5-phosphate (R01057, EC 5.4.2.2, 5.4.2.7). Catalysed by phosphoglucomutase: Pgm1 (117230652); phosphoglucomutase / phosphopentomutase: Pgm2a (117238741).
* P1,P4-Bis(5'-xanthosyl) tetraphosphate => XTP. P1,P4-Bis(5'-xanthosyl) tetraphosphate + H2O <=> XTP + Xanthosine 5'-phosphate (R02805, EC 3.6.1.17). Catalysed by bis(5'-nucleosidyl)-tetraphosphatase: Apf.
* XTP => Xanthosine 5'-phosphate. XTP + H2O <=> Xanthosine 5'-phosphate + Diphosphate (R02720, EC 3.6.1.66). Catalysed by XTP/dITP diphosphohydrolase: 117231570.
* dIDP <=> dITP. ATP + dIDP <=> ADP + dITP (R03530, EC 2.7.4.6). Catalysed by nucleoside-diphosphate kinase: nmdyn-D7, awd, 117237567.
* dITP => 2'-Deoxyinosine 5'-phosphate. dITP + H2O <=> 2'-Deoxyinosine 5'-phosphate + Diphosphate (R03531, EC 3.6.1.66). Catalysed by XTP/dITP diphosphohydrolase: 117231570.
* Sulfate => Adenylyl sulfate. ATP + Sulfate <=> Diphosphate + Adenylyl sulfate (R00529, EC 2.7.7.4). Catalysed by 3'-phosphoadenosine 5'-phosphosulfate synthase: 117236459, 117236460, 117236591, Papss (117237147), 117240644, 117242908, 117242911.
* Adenylyl sulfate => 3'-Phosphoadenylyl sulfate. ATP + Adenylyl sulfate <=> ADP + 3'-Phosphoadenylyl sulfate (R00509, EC 2.7.1.25). Catalysed by 3'-phosphoadenosine 5'-phosphosulfate synthase: 117236459, 117236460, 117236591, Papss, 117240644, 117242908, 117242911.

Modules complete in this genome:
* De novo purine biosynthesis, PRPP + glutamine => IMP (M00048)
* Adenine ribonucleotide biosynthesis, IMP => ADP,ATP (M00049)
* Guanine ribonucleotide biosynthesis, IMP => GDP,GTP (M00050)
* Deoxyribonucleotide biosynthesis, ADP/GDP/CDP/UDP => dATP/dGTP/dCTP/dUTP (M00053)
* PRPP biosynthesis, ribose-5P => PRPP (M00005)
